Organism: Egicoccus halophilus. Proteins placed by automatic annotation (unreviewed entries).

Sub-pathway: L-kynurenine from L-tryptophan
Step 1 of 2: tryptophan 2,3-dioxygenase (EC 1.13.11.11). Genes: kynA (GCM10011354_21260, A0A8J3AAW8)
  L-tryptophan + O2 = N-formyl-L-kynurenine [RHEA:24536]

Pathway: L-tryptophan degradation via kynurenine pathway (amino-acid degradation) in Egicoccus halophilus.
